L-tryptophan biosynthesis in Pseudomonas corrugata

Class: Amino-acid biosynthesis. Proteins placed by automatic annotation (unreviewed entries).

Sub-pathway: L-tryptophan from chorismate
Step 1 of 5: anthranilate synthase (EC 4.1.3.27). Genes: trpE (ALQ77_01389, A0A3M3E7L9)
  chorismate + L-glutamine = anthranilate + pyruvate + L-glutamate + H(+) [RHEA:21732]
Step 2 of 5: anthranilate phosphoribosyltransferase (EC 2.4.2.18). Genes: trpD (ALQ77_01392, A0A3M3E7H7)
  N-(5-phospho-beta-D-ribosyl)anthranilate + diphosphate = 5-phospho-alpha-D-ribose 1-diphosphate + anthranilate [RHEA:11768]
Step 3 of 5: phosphoribosylanthranilate isomerase (EC 5.3.1.24). Genes: trpF (ALQ77_02593, A0A3M3EM95)
  N-(5-phospho-beta-D-ribosyl)anthranilate = 1-(2-carboxyphenylamino)-1-deoxy-D-ribulose 5-phosphate [RHEA:21540]
Step 4 of 5: indole-3-glycerol-phosphate synthase (EC 4.1.1.48). Genes: trpC (ALQ77_01393, A0A3M3EAA4)
  1-(2-carboxyphenylamino)-1-deoxy-D-ribulose 5-phosphate + H(+) = (1S,2R)-1-C-(indol-3-yl)glycerol 3-phosphate + CO2 + H2O [RHEA:23476]
Step 5 of 5: tryptophan synthase (EC 4.2.1.20). Genes: trpA (ALQ77_01459, A0A3M3E5I5), trpB (ALQ77_01460, A0A3M3E845)
  (1S,2R)-1-C-(indol-3-yl)glycerol 3-phosphate + L-serine = D-glyceraldehyde 3-phosphate + L-tryptophan + H2O [RHEA:10532]
